One subsystem of Path2Models BMID000000140520, a genome-scale metabolic model of Medicago truncatula: 30 reactions and 31 genes.
The model assigns no subsystems; reactions are grouped by the KEGG pathway of their KEGG reaction, so a group may be only a fragment of its pathway. Arrows are two-way because the pipeline did not curate directions.

- H2O + L-glutamine zwitterion + 5-phosphoribosyl diphosphate <-> diphosphate(3-) + 5-phosphonato-D-ribosylaminium(1-) + L-glutamate in the intracellular. 5-phosphoribosylamine:diphosphate phospho-alpha-D-ribosyltransferase (glutamate-amidating) (EC 2.4.2.14), encoded by MTR_4g072110. KEGG R01072.
- H2O + 2 ATP + L-glutamine zwitterion + bicarbonate <-> 2 H(+) + carbamoyl phosphate(2-) + 2 ADP + L-glutamate + phosphate in the intracellular. hydrogen-carbonate:L-glutamine amido-ligase (ADP-forming, carbamate-phosphorylating) (EC 6.3.5.5), encoded by MTR_2g093280 or MTR_4g103830. KEGG R00575.
- H(+) + N-carbamoyl-L-aspartate(2-) + phosphate <-> carbamoyl phosphate(2-) + L-aspartate(1-) in the intracellular. carbamoyl-phosphate:L-aspartate carbamoyltransferase (EC 2.1.3.2), encoded by MTR_4g096900 or MTR_5g093570. KEGG R01397.
- H(+) + IMP(2-) + L-aspartate(1-) + GTP <-> 2 H(+) + GDP(2-) + N(6)-(1,2-dicarboxylatoethyl)-AMP(4-) + phosphate in the intracellular. IMP:L-aspartate ligase (GDP-forming) (EC 6.3.4.4), encoded by MTR_7g092260. KEGG R01135.
- AMP + fumarate(2-) <-> N(6)-(1,2-dicarboxylatoethyl)-AMP(4-) in the intracellular. N6-(1,2-dicarboxyethyl)AMP AMP-lyase (fumarate-forming) (EC 4.3.2.2), encoded by MTR_7g092860. KEGG R01083.
- H2O + ATP + L-glutamine zwitterion + L-aspartate(1-) <-> H(+) + diphosphate(3-) + AMP + L-asparagine zwitterion + L-glutamate in the intracellular. L-aspartate:L-glutamine amido-ligase (AMP-forming) (EC 6.3.5.4), encoded by MTR_3g087220 or MTR_5g071360. KEGG R00578.
- H(+) + diphosphate(3-) + AMP + L-asparagine zwitterion <-> NH4(+) + ATP + L-aspartate(1-) in the intracellular. L-aspartate:ammonia ligase (AMP-forming) (EC 6.3.1.1, 6.3.5.4), encoded by MTR_3g087220 or MTR_5g071360. KEGG R00483.
- H2O + dioxygen + L-aspartate(1-) <-> NH4(+) + hydrogen peroxide + oxaloacetate in the intracellular. L-Aspartic acid:oxygen oxidoreductase (deaminating) (EC 1.4.3.15, 1.4.3.16, 1.4.3.2), encoded by MTR_6g007070. KEGG R00357.
- H2O + 2-oxosuccinamate <-> NH4(+) + oxaloacetate in the intracellular. 2-oxosuccinamate amidohydrolase (EC 3.5.1.-, 3.5.1.3), encoded by MTR_3g104850. KEGG R00348.
- H2O + NAD(+) + L-glutamate <-> H(+) + NADH(2-) + NH4(+) + 2-oxoglutarate in the intracellular. L-glutamate:NAD+ oxidoreductase (deaminating) (EC 1.4.1.2, 1.4.1.3, 1.4.1.4), encoded by MTR_5g013470 or MTR_6g029460. KEGG R00243.
- oxaloacetate + L-glutamate <-> 2-oxoglutarate + L-aspartate(1-) in the intracellular. L-Aspartate:2-oxoglutarate aminotransferase (EC 2.6.1.1), encoded by MTR_4g080140 or MTR_5g033230 or MTR_8g023140. KEGG R00355.
- pyruvate + L-glutamate <-> 2-oxoglutarate + L-alanine zwitterion in the intracellular. L-Alanine:2-oxoglutarate aminotransferase (EC 2.6.1.2), encoded by MTR_5g033230 or MTR_8g023140 or MTR_3g053890 or MTR_7g072420 or MTR_8g091660 or MTR_4g080140. KEGG R00258.
- H2O + NADP(+) + L-glutamate <-> H(+) + NH4(+) + 2-oxoglutarate + NADPH in the intracellular. L-Glutamate:NADP+ oxidoreductase (deaminating) (EC 1.4.1.13, 1.4.1.2, 1.4.1.3, 1.4.1.4), encoded by MTR_5g013470 or MTR_6g029460. KEGG R00248.
- H2O + 2-oxoglutaramate <-> NH4(+) + 2-oxoglutarate in the intracellular. 2-oxoglutaramate amidohydrolase (EC 3.5.1.-, 3.5.1.111, 3.5.1.3, 3.5.1.36), encoded by MTR_3g104850. KEGG R00269.
- 4-oxobutanoate + L-glutamate <-> 4-aminobutanoate + 2-oxoglutarate in the intracellular. 4-aminobutanoate:2-oxoglutarate aminotransferase (EC 2.6.1.19), encoded by MTR_4g076100. KEGG R01648.
- H(+) + L-glutamate <-> CO(2) + 4-aminobutanoate in the intracellular. L-glutamate 1-carboxy-lyase (4-aminobutanoate-forming) (EC 4.1.1.15, 4.1.1.19), encoded by MTR_3g064740 or MTR_5g077090. KEGG R00261.
- 4-oxobutanoate + L-alanine zwitterion <-> 4-aminobutanoate + pyruvate in the intracellular. 4-aminobutyrate transaminase (pyruvate dependent) (EC 2.6.1.-, 2.6.1.96), encoded by MTR_4g076100. KEGG R10178.
- pyruvate + glycine <-> L-alanine zwitterion + glyoxylate in the intracellular. L-Alanine:glyoxylate aminotransferase (EC 2.6.1.44), encoded by MTR_3g053890 or MTR_5g033230 or MTR_7g072420 or MTR_8g091660 or MTR_8g023140. KEGG R00369.
- H2O + L-alanine zwitterion + NAD(+) <-> H(+) + NADH(2-) + NH4(+) + pyruvate in the intracellular. L-Alanine:NAD+ oxidoreductase (deaminating) (EC 1.4.1.1), encoded by MTR_3g053890 or MTR_5g033230 or MTR_7g072420 or MTR_8g023140 or MTR_8g091660. KEGG R00396.
- 2 H2O + (S)-1-pyrroline-5-carboxylate + NAD(+) <-> H(+) + NADH(2-) + L-glutamate in the intracellular. (S)-1-pyrroline-5-carboxylate:NAD+ oxidoreductase (EC 1.5.1.-, 1.5.1.12), encoded by MTR_4g107940. KEGG R00707.
- H(+) + L-glutamine zwitterion + ADP + phosphate <-> NH4(+) + ATP + L-glutamate in the intracellular. L-Glutamate:ammonia ligase (ADP-forming) (EC 6.3.1.2), encoded by MTR_3g065250 or MTR_5g077950 or MTR_6g071070. KEGG R00253.
- 2 H2O + (S)-1-pyrroline-5-carboxylate + NADP(+) <-> H(+) + NADPH + L-glutamate in the intracellular. (S)-1-pyrroline-5-carboxylate:NADP+ oxidoreductase (EC 1.5.1.12), encoded by MTR_4g107940. KEGG R00708.
- L-glutamine zwitterion + beta-D-fructofuranose 6-phosphate(2-) <-> 2-ammonio-2-deoxy-D-glucopyranose 6-phosphate(1-) + L-glutamate in the intracellular. L-glutamine:D-fructose-6-phosphate isomerase (deaminating) (EC 2.6.1.16), encoded by MTR_7g080270. KEGG R00768.
- H2O + L-glutamine zwitterion <-> NH4(+) + L-glutamate in the intracellular. L-Glutamine amidohydrolase (EC 1.4.1.13, 1.4.7.1, 3.5.1.2, 3.5.1.38, 4.3.3.6, 6.3.5.4, 6.3.5.5), encoded by MTR_3g065250 or MTR_5g077950 or MTR_6g071070. KEGG R00256.
- H(+) + NADH(2-) + 2-oxoglutarate + L-glutamine zwitterion <-> NAD(+) + 2 L-glutamate in the intracellular. L-glutamate:NAD+ oxidoreductase (transaminating) (EC 1.4.1.14), encoded by MTR_5g013470 or MTR_6g029460. KEGG R00093.
- H(+) + 2-oxoglutarate + L-glutamine zwitterion + NADPH <-> NADP(+) + 2 L-glutamate in the intracellular. L-Glutamate:NADP+ oxidoreductase (transaminating) (EC 1.4.1.13), encoded by MTR_5g013470 or MTR_6g029460. KEGG R00114.
- NH4(+) + L-aspartate(1-) <-> L-asparagine zwitterion + H2O in the intracellular. L-Asparagine amidohydrolase (EC 3.5.1.1, 3.5.1.38, 3.5.5.4), encoded by MTR_3g087220 or MTR_5g071360. KEGG R00485.
- pyruvate + L-aspartate(1-) <-> L-alanine zwitterion + oxaloacetate in the intracellular. L-alanine:oxaloacetate aminotransferase (EC 2.6.1.12), encoded by MTR_3g053890 or MTR_5g033230 or MTR_7g072420 or MTR_8g023140 or MTR_8g091660. KEGG R00400.
- H(+) + diphosphate(3-) + AMP + (N(omega)-L-arginino)succinate(1-) <-> L-citrulline zwitterion + ATP + L-aspartate(1-) in the intracellular. L-Citrulline:L-aspartate ligase (AMP-forming) (EC 6.3.4.5), encoded by MTR_3g088970 or MTR_4g103680 or MTR_5g042880. KEGG R01954.
- L-argininium(1+) + fumarate(2-) <-> (N(omega)-L-arginino)succinate(1-) in the intracellular. 2-(Nomega-L-arginino)succinate arginine-lyase (fumarate-forming) (EC 4.3.2.1), encoded by MTR_3g100220. KEGG R01086.

Subsystem: Alanine, aspartate and glutamate metabolism